MapMan bin: Carbohydrate metabolism > starch metabolism > biosynthesis > starch branching enzyme
Species: Arabidopsis thaliana
Database: MapMan bin assignment (PLAZA 5.0)
Identifier: 3.2.2.5
Parent bin: Carbohydrate metabolism > starch metabolism > biosynthesis

Genes assigned to this bin (3):
- EMB2729 (Alpha amylase family protein)
- SBE2.1 (starch branching enzyme 2.1)
- SBE2.2 (starch branching enzyme 2.2)
